# Cell wall organisation > hemicellulose > xylan > modification and degradation > glucuronoxylan 4-O-methyltransferase

Organism: Allium sativum
Source: MapMan bin assignment (PLAZA 5.0)

Genes assigned to this bin (1):
- Asa2G02741

Identifier: 21.2.2.2.3
Parent bin: Cell wall organisation > hemicellulose > xylan > modification and degradation
